Organism: Bacteroides thetaiotaomicron VPI-5482. Proteins placed by automatic annotation (unreviewed entries).

Sub-pathway: D-ribulose 5-phosphate from D-glucose 6-phosphate (oxidative stage)
Step 1 of 3: glucose-6-phosphate dehydrogenase (NADP(+)) (EC 1.1.1.49); glucose-6-phosphate dehydrogenase [NAD(P)(+)] (EC 1.1.1.363). Genes: zwf (BT_1221, Q8A8E6)
  D-glucose 6-phosphate + NADP(+) = 6-phospho-D-glucono-1,5-lactone + NADPH + H(+) [RHEA:15841]
Step 2 of 3: 6-phosphogluconolactonase (EC 3.1.1.31). Genes: pgl (BT_1220, Q8A8E7)
  6-phospho-D-glucono-1,5-lactone + H2O = 6-phospho-D-gluconate + H(+) [RHEA:12556]
Step 3 of 3: phosphogluconate dehydrogenase (NADP(+)-dependent, decarboxylating) (EC 1.1.1.44). Genes: BT_1222 (Q8A8E5)
  6-phospho-D-gluconate + NADP(+) = D-ribulose 5-phosphate + CO2 + NADPH [RHEA:10116]

Pathway: pentose phosphate pathway (carbohydrate degradation) in Bacteroides thetaiotaomicron VPI-5482.
